EMBL GEMs Rhodoferax saidenbachensis DSM 22694: Energy Metabolism
Organism: Rhodoferax saidenbachensis DSM 22694
3 reactions and 2 genes.
The model file names no subsystems; reactions are grouped by the subsystem or pathway that their identifiers have in BiGG, VMH, KEGG or MetaCyc, so a group may be only a fragment of its pathway.

reaction | equation | compartment | EC | gene rule | PMID
FERIRDe: Quinon:iron(III) oxidoreductase | 2 Fe3+ [extracellular space] + Ubiquinol [cytosol] -> 2 Fe2+ [extracellular space] + 2 H+ [extracellular space] + Ubiquinone [cytosol] | several | - | - | -
NADHDH: NADH dehydrogenase | 3 H+ [cytosol] + NADH [cytosol] + Ubiquinone [cytosol] -> NAD+ [cytosol] + 2 H+ [extracellular space] + Ubiquinol [cytosol] | several | - | WP_029708566.1 | -
SUCD3: Succinate dehydrogenase cytochrome b | FADH2 + Ubiquinone -> FAD + Ubiquinol | cytosol | - | WP_029708251.1 | -